Organism: Candidatus Symbiobacter mobilis CR, genome GCF_000477435.1 (Betaproteobacteria); 17 of 23 orthologous groups of one pathway present.

- AroG1, 3-deoxy-D-arabino-heptulosonate 7-phosphate (DAHP) synthase (COG0722; EC 2.5.1.54): CENROD_RS10715 (WP_022776146.1, 367 aa)
  D-erythrose 4-phosphate + phosphoenolpyruvate + H2O = 7-phospho-2-dehydro-3-deoxy-D-arabino-heptonate + phosphate
- AroB, 3-dehydroquinate synthetase (COG0337; EC 4.2.3.4): CENROD_RS11720 (WP_022776591.1, 364 aa)
  7-phospho-2-dehydro-3-deoxy-D-arabino-heptonate = 3-dehydroquinate + phosphate
- AroD, 3-dehydroquinate dehydratase (COG0710; EC 4.2.1.10): CENROD_RS06935 (WP_051360329.1, 271 aa)
  3-dehydroquinate = 3-dehydroshikimate + H2O
- AroE, Shikimate 5-dehydrogenase (COG0169; EC 1.1.1.25): CENROD_RS07140 (WP_022773494.1, 284 aa)
  shikimate + NADP(+) = 3-dehydroshikimate + NADPH + H(+)
- AroK, Shikimate kinase (COG0703; EC 2.7.1.71): CENROD_RS06725 (WP_022773178.1, 199 aa)
  shikimate + ATP = 3-phosphoshikimate + ADP + H(+)
- AroA, 5-enolpyruvylshikimate-3-phosphate synthase (COG0128; EC 2.5.1.19): CENROD_RS04065 (WP_022771837.1, 670 aa)
  3-phosphoshikimate + phosphoenolpyruvate = 5-O-(1-carboxyvinyl)-3-phosphoshikimate + phosphate
- AroC, Chorismate synthase (COG0082; EC 4.2.3.5): CENROD_RS04530 (WP_022771931.1, 372 aa)
  5-O-(1-carboxyvinyl)-3-phosphoshikimate = chorismate + phosphate
- PheA, Chorismate mutase (COG1605; EC 5.4.99.5): CENROD_RS04055 (WP_022771835.1, 360 aa)
  chorismate = prephenate
- PheA2, Prephenate dehydratase (COG0077; EC 4.2.1.51): CENROD_RS04055 (WP_022771835.1, 360 aa)
  prephenate + H(+) = 3-phenylpyruvate + CO2 + H2O
- TyrA, Prephenate dehydrogenase (COG0287; EC 1.3.1.12): CENROD_RS04060 (WP_022771836.1, 288 aa)
  prephenate + NAD(+) = 3-(4-hydroxyphenyl)pyruvate + CO2 + NADH
- TrpE, Anthranilate/para-aminobenzoate synthases component I (COG0147): CENROD_RS02495 (WP_022771505.1, 508 aa)
- PabA, Anthranilate/para-aminobenzoate synthase component II (glutamine amidotransferase) (COG0512): CENROD_RS06125 (WP_187292350.1, 188 aa)
- TrpD, Anthranilate phosphoribosyltransferase glycosyltransferase domain (COG0547; EC 2.4.2.18): CENROD_RS04715 (WP_041194097.1, 358 aa)
  N-(5-phospho-beta-D-ribosyl)anthranilate + diphosphate = 5-phospho-alpha-D-ribose 1-diphosphate + anthranilate
- TrpF, Phosphoribosylanthranilate isomerase (COG0135; EC 5.3.1.24): CENROD_RS11055 (WP_022776386.1, 254 aa)
  N-(5-phospho-beta-D-ribosyl)anthranilate = 1-(2-carboxyphenylamino)-1-deoxy-D-ribulose 5-phosphate
- TrpC, Indole-3-glycerol phosphate synthase (COG0134; EC 4.1.1.48): CENROD_RS04710 (WP_022771962.1, 262 aa)
  1-(2-carboxyphenylamino)-1-deoxy-D-ribulose 5-phosphate + H(+) = (1S,2R)-1-C-(indol-3-yl)glycerol 3-phosphate + CO2 + H2O
- TrpA, Tryptophan synthase alpha chain (COG0159; EC 4.2.1.20): CENROD_RS11045 (WP_022776382.1, 276 aa)
  (1S,2R)-1-C-(indol-3-yl)glycerol 3-phosphate + L-serine = D-glyceraldehyde 3-phosphate + L-tryptophan + H2O
- TrpB, Tryptophan synthase beta chain (COG0133; EC 4.2.1.20): CENROD_RS11050 (WP_022776384.1, 421 aa)
  (1S,2R)-1-C-(indol-3-yl)glycerol 3-phosphate + L-serine = D-glyceraldehyde 3-phosphate + L-tryptophan + H2O
Not found in this genome: AroGA (COG2876), AroG2 (COG3200), AroQ (COG0757), AroK2 (COG1685), AroH (COG4401), TrpB2 (COG1350)

Pathway or system: Aromatic amino acid biosynthesis.
